One subsystem of AGORA2 Bacteroides cellulosilyticus ERR2221108, a genome-scale metabolic model of Bacteroides cellulosilyticus ERR2221108, version 2.01: 25 reactions and 8 genes.

- Arabinotriose + 2 H2O => 3 L-arabinose in the periplasm. arabinotriose arabinosidase, periplasmatic, no gene assigned.
- Arabinan + 100 H2O => 97 L-arabinose + D-Galactose + 2 D-Galacturonate + L-Rhamnose in the periplasm. Arabinan degradation, extracellular, periplasmatic, no gene assigned.
- Larch arabinogalactan + 659 H2O => 92 L-arabinose + 552 D-Galactose + 15 D-glucuronate + 15 H+ in the periplasm. Arabinogalactan degradation by beta-galactosidase, endo-arabinofuranosidase and beta-glucuronidase, extracellular/periplasmatic,... <Preview truncated at 128 characters>, no gene assigned.
- Arabinoxylan + 53 H2O => 18 L-arabinose + 3 D-Galactose + 3 D-glucose + 30 aldehydo-D-xylose in the periplasm. Arabinoxylan degradation, gut microbiota specific, periplasmatic, no gene assigned.
- beta-glucans + 199999 H2O => 200000 D-glucose in the periplasm. beta-glucan degradation, assumed extracellular, periplasmatic, no gene assigned.
- Dextran 40, 1,6-alpha-D-Glucan + 40 H2O => 40 Maltose in the periplasm. alpha-dextrin endo-1,6-alpha-glucosidase/ pullulanase, periplasmatic, no gene assigned.
- H2O + Levanbiose => 2 D-Fructose in the cytosol. Intracellular endofructanase, no gene assigned.
- Carob galactomannan + 999 H2O => 220 D-Galactose + 780 D-Mannose in the periplasm. Galactomannan degradation, assumed extracellular, periplasmatic, no gene assigned.
- Konjac glucomannan + 428 H2O => 286 D-Galactose + 143 D-glucose in the periplasm. Glucomannan degradation, assumed extracellular, periplasmatic, no gene assigned.
- 25 H2O + Chicory inulin => 25 D-Fructose + Kestopentaose (4 fru, 1 glc inulin-type fructo-oligosaccharide) in the periplasm. Inulin degradation, extracellular, periplasmatic, no gene assigned.
- 249 H2O + Levan, 1000 fructose units => 250 Levantetraose in the periplasm. Extracellular levanase, periplasmatic, no gene assigned.
- H2O + Levantetraose => D-Fructose + Levantriose in the periplasm. Extracellular levanase, periplasmatic, no gene assigned.
- H2O + Levantriose => D-Fructose + Levanbiose in the periplasm. Extracellular levanase, periplasmatic, no gene assigned.
- H2O + Levanbiose => 2 D-Fructose in the periplasm. Extracellular levanase, periplasmatic, no gene assigned.
- 169 H2O + Lichenin from Icelandic moss => 170 D-glucose in the periplasm. Lichenin degradation, assumed extracellular, periplasmatic, no gene assigned.
- 14 H2O + laminarin (n=30 repeat units, beta -1,3 glc) => 15 Laminaribiose in the periplasm. Laminarinase (extracellular), periplasmatic, no gene assigned.
- H2O + Laminaribiose => 2 D-glucose in the periplasm. laminaribiase (extracellular), periplasmatic, no gene assigned.
- Pectic galactan (potato), gal: arab-L: rmn: galur = 78: 9: 4: 9 (www.megazyme.com). Assumed to consist of 100 sugars per macromo... <Preview truncated at 128 characters> [extracellular space] <=> Pectic galactan (potato), gal: arab-L: rmn: galur = 78: 9: 4: 9 (www.megazyme.com). Assumed to consist of 100 sugars per macromo... <Preview truncated at 128 characters> [periplasm]. Pectic galactan (potato) diffusion periplasmatic, no gene assigned.
- 99 H2O + Pectic galactan (potato), gal: arab-L: rmn: galur = 78: 9: 4: 9 (www.megazyme.com). Assumed to consist of 100 sugars per macromo... <Preview truncated at 128 characters> => 2 Acetate + 9 L-arabinose + 78 D-Galactose + 9 D-Galacturonate + 2 methanol + 4 L-Rhamnose in the periplasm. Pectic galactan (potato) degradation, extracellular, periplasmatic, no gene assigned.
- 979 H2O + Potato rhamnogalacturonan I, MW assumed ~200000, 62 galur, 20 rmn, 12 gal, 3 arab-L, 1 xyl-D (www.megazyme.com, PMID: 16661590) => 30 L-arabinose + 120 D-Galactose + 620 D-Galacturonate + 200 L-Rhamnose + 10 aldehydo-D-xylose in the periplasm. Rhamnogalacturonan I degradation, extracellular, periplasmatic, no gene assigned.
- H2O + Stachyose <=> D-Galactose + Raffinose in the cytosol. a-galactosidase (stachyose) (EC 3.2.1.22), encoded by ERR2221108.contigs.RAST.CDS.4687 or ERR2221108.contigs.RAST.CDS.4347 or ERR2221108.contigs.RAST.CDS.1739 or ERR2221108.contigs.RAST.CDS.4686 or ERR2221108.contigs.RAST.CDS.38 or ERR2221108.contigs.RAST.CDS.2171 or ERR2221108.contigs.RAST.CDS.2587.
- H2O + Raffinose => D-Galactose + Sucrose in the cytosol. Raffinose galactohydrolase (EC 3.2.1.22), encoded by ERR2221108.contigs.RAST.CDS.4686 or ERR2221108.contigs.RAST.CDS.38 or ERR2221108.contigs.RAST.CDS.2171 or ERR2221108.contigs.RAST.CDS.4347 or ERR2221108.contigs.RAST.CDS.4687 or ERR2221108.contigs.RAST.CDS.1739 or ERR2221108.contigs.RAST.CDS.2587.
- H2O + Sucrose => D-Fructose + D-glucose in the cytosol. sucrose hydrolyzing enzyme (EC 3.2.1.26), no gene assigned.
- H2O + Raffinose => D-Fructose + Melibiose in the cytosol. raffinose hydrolyzing enzyme (EC 3.2.1.26), encoded by ERR2221108.contigs.RAST.CDS.3784.
- H2O + Melibiose => D-Galactose + D-glucose in the cytosol. a-galactosidase (melibiose) (EC 3.2.1.22), encoded by ERR2221108.contigs.RAST.CDS.2587 or ERR2221108.contigs.RAST.CDS.4686 or ERR2221108.contigs.RAST.CDS.2171 or ERR2221108.contigs.RAST.CDS.38 or ERR2221108.contigs.RAST.CDS.4347 or ERR2221108.contigs.RAST.CDS.4687 or ERR2221108.contigs.RAST.CDS.1739.

Subsystem: Plant polysaccharide degradation